A KEGG organism pathway
Organism: Pengzhenrongella phosphoraccumulans (Prokaryotes > Bacteria > Actinomycetota > Pengzhenrongella)
Derived from the reference map by orthology, which does not show that the pathway is active here.

Genes
* VTA80_16585: M15 family metallopeptidase [K08641; EC 3.4.13.22]
* VTA80_03865: D-alanine--D-alanine ligase family protein [K01921; EC 6.3.2.4]
* VTA80_09260: D-alanine--D-alanine ligase [K01921; EC 6.3.2.4]
* alr (VTA80_12545): (GenBank) alanine racemase [K01775; EC 5.1.1.1]
* murF (VTA80_17815): (GenBank) UDP-N-acetylmuramoyl-tripeptide--D-alanyl-D-alanine ligase [K01929; EC 6.3.2.10]
* mraY (VTA80_17820): (GenBank) phospho-N-acetylmuramoyl-pentapeptide-transferase [K01000; EC 2.7.8.13]
* murG (VTA80_17835): (GenBank) undecaprenyldiphospho-muramoylpentapeptide beta-N-acetylglucosaminyltransferase [K02563; EC 2.4.1.227]
* VTA80_20710: M15 family metallopeptidase [K07260; EC 3.4.17.14]

This pathway is Vancomycin resistance - Pengzhenrongella phosphoraccumulans.
KEGG pathway pphp01502
Class: Human Diseases > Drug resistance: antimicrobial

Vancomycin (VCM) is a glycopeptide antibiotic agent that inhibits the synthesis of peptidolgycan in the production of bacterial cell walls. It is active in most Gram-positive bacteria and acts by binding to the D-Ala-D-Ala C-terminus of pentapeptide, thus blocking the addition of subunits to the peptidoglycan backbone. The resistance to VCM was first described among enterococci in the late 1980s in Europe. Subsequently, vancomycin-resistant enteococci (VRE) have been observed in many countries. The genes encoding resistance are carried on plasmids that can tranfer themselves from cell to cell and on tranponsons that can jump from plamids to the chromosome. Up to now, at least six resistance operon types are characterized, namely VanA, VanB, VanC, VanD, VanE and VanG. The VanA and VanB operons are detected on plasmids or in the chromosome, whereas the rest are found in the chromosome. In addition, Streptomyces, which is non-pathogenic, non-glycopeptide-producing actinomycete, also shows high-level resistance to VCM. In Streptomyces, novel genes (vanK and vanJ) are characterized with no counterparts found in the resistance clusters of pathogenic bacteria. The expression of vancomycin resistance pathway is induced by the VanS-VanR two component system, and D-Ala-D-Lac or D-Ala-D-Ser dipsipeptides are formed in place of D-Ala-D-Ala dipeptide. Thus, VCM cannot bind to pentadepsipeptide[D-Lac] or pentadepsipeptide[D-Ser]. The D-Ala-D-Lac variation shows high levels of resistance to VCM, especially in VanA type, wheras the D-Ala-D-Ser variation shows low levels of resistance. The modified pepidoglycan can interact with cross-linking enzymes (PBPs), thus cell wall is successfully formed.
